Pathway: Nucleotide excision repair - Mycolicibacterium phlei
KEGG pathway mphl03420
Organism: Mycolicibacterium phlei (Prokaryotes > Bacteria > Actinomycetota > Mycolicibacterium)
Derived from the reference map by orthology, which does not show that the pathway is active here.
Only part of this genome's gene assignments is listed here.
Class: Genetic Information Processing > Replication and repair

[Genes]
- ligA (MPHLCCUG_02023): DNA ligase (NAD+) [K01972; EC 6.5.1.2]
- polA_2 (MPHLCCUG_02758): DNA polymerase I [K02335; EC 2.7.7.7]
- uvrD1 (MPHLCCUG_00932): ATP-dependent DNA helicase UvrD/PcrA/SRS2 [K03657; EC 5.6.2.4]
- pcrA (MPHLCCUG_01700): ATP-dependent DNA helicase UvrD/PcrA/SRS2 [K03657; EC 5.6.2.4]
- uvrD2 (MPHLCCUG_01705): ATP-dependent DNA helicase UvrD/PcrA/SRS2 [K03657; EC 5.6.2.4]
- uvrA (MPHLCCUG_02738): excinuclease ABC subunit A [K03701]
- uvrB (MPHLCCUG_02749): excinuclease ABC subunit B [K03702]
- uvrC (MPHLCCUG_02914): excinuclease ABC subunit C [K03703]
- mfd (MPHLCCUG_04359): transcription-repair coupling factor (superfamily II helicase) [K03723; EC 5.6.2.4]
